AGORA2 Brachyspira aalborgi PC3997IV: genome-scale metabolic model of Brachyspira aalborgi PC3997IV (version 2.01)
AGORA2 reconstructs the metabolism of human-associated microbes: drafts from KBase/ModelSEED refined with the DEMETER pipeline (Heinken et al. 2023, PMID 36658342).

The model has 1063 reactions, 1020 metabolites and 477 genes. Metabolites by compartment: cytosol 812, extracellular space 104, periplasm 104.

Subsystems (reactions, genes):
- Transport, periplasmatic: 214, 0
- Glycerophospholipid metabolism: 135, 14
- Exchange/demand reaction: 113, 104
- Fatty acid synthesis: 98, 9
- Nucleotide interconversion: 41, 18
- Lipopolysaccharide biosynthesis: 30, 14
- Glycolysis/gluconeogenesis: 28, 26
- Valine, leucine, and isoleucine metabolism: 24, 14
- Peptide metabolism: 18, 4
- Cell wall biosynthesis: 18, 16
- Pentose phosphate pathway: 15, 14
- Methionine and cysteine metabolism: 14, 10
- Arginine and proline metabolism: 13, 13
- Terpenoid backbone biosynthesis: 13, 8
- Pyruvate metabolism: 12, 19
- Folate metabolism: 12, 9
- Ubiquinone and other terpenoid-quinone biosynthesis: 12, 0
- Aminosugar metabolism: 11, 16
- Purine synthesis: 11, 9
- Glycine, serine, alanine, and threonine metabolism: 11, 14
- NAD metabolism: 11, 13
- Vitamin B2 metabolism: 10, 7
- Histidine metabolism: 10, 10
- Phenylalanine metabolism: 10, 12
- Fructose and mannose metabolism: 10, 11
- Tryptophan metabolism: 9, 8
- Fatty acid oxidation: 9, 7
- Pyrimidine synthesis: 9, 15
- Inositol phosphate metabolism: 8, 5
- Purine catabolism: 8, 6
- Pentose and glucuronate interconversions: 8, 9
- CoA synthesis: 8, 5
- Vitamin B6 metabolism: 7, 5
- Citric acid cycle: 7, 6
- Pyrimidine catabolism: 7, 5
- Vitamin B12 metabolism: 6, 1
- Alanine and aspartate metabolism: 6, 6
- Reactions with no subsystem: 6, 2
- Starch and sucrose metabolism: 6, 6
- Lysine metabolism: 5, 5
- Urea cycle: 5, 5
- Galactose metabolism: 5, 9
- Glutamate metabolism: 5, 8
- Glutathione metabolism: 4, 5
- Butanoate metabolism: 4, 5
- Nucleotide salvage pathway: 4, 4
- Unassigned: 4, 5
- Propanoate metabolism: 3, 4
- Cholesterol metabolism: 3, 2
- Tyrosine metabolism: 3, 4
- Nucleotide sugar metabolism: 2, 4
- Glyoxylate and dicarboxylate metabolism: 2, 4
- Others: 2, 3
- ROS detoxification: 2, 3
- Thiamine metabolism: 2, 2
- Beta-alanine metabolism: 1, 1
- Biotin metabolism: 1, 1
- Benzoate degradation: 1, 1
- Heme synthesis: 1, 1
- tRNA Charging: 1, 1
- Miscellaneous: 1, 0
- Biosynthesis of siderophore group nonribosomal peptides: 1, 1
- Oxidative phosphorylation: 1, 0
- Selenoamino acid metabolism: 1, 1
- Sulfur metabolism: 1, 2